FMN biosynthesis in Cinara cedri

Class: Cofactor biosynthesis. Proteins placed by automatic annotation (unreviewed entries).

Other members. Genes: CINCED_3A005634 (A0A5E4MFF0), CINCED_3A020797 (A0A5E4MI13), CINCED_3A013248 (A0A5E4N0T0)
